Porphyrin metabolism - Rhodoluna lacicola
KEGG pathway rla00860
Organism: Rhodoluna lacicola (Prokaryotes > Bacteria > Actinomycetota > Rhodoluna)
The steps and any description are KEGG's general ones. This genome's genes are matched to them by orthology.
Class: Metabolism > Metabolism of cofactors and vitamins

Porphyrins are a group of chemical compounds with the backbone ring structure consisting of four linked pyrrole units. Metal complexes of porphyrins, as well as those of corrinoids with the one-carbon shorter ring structure, play important biological roles. They include iron-containing heme, magnesium-containing chlorophyll, nickel-containing coenzyme F430 and cobalt-containing cobamide (such as vitamin B12 coenzyme) as shown in this map.

[Heme biosynthesis, plants and bacteria, glutamate => heme (module M00121, partly present)]
1) L-Glutamate => L-Glutamyl-tRNA(Glu). tRNA(Glu) + L-Glutamate + ATP <=> L-Glutamyl-tRNA(Glu) + Diphosphate + AMP (R05578, EC 6.1.1.17). Catalysed by glutamyl-tRNA synthetase: Rhola_00010740.
2) L-Glutamyl-tRNA(Glu) => (S)-4-Amino-5-oxopentanoate. L-Glutamyl-tRNA(Glu) + NADPH + H+ <=> (S)-4-Amino-5-oxopentanoate + tRNA(Glu) + NADP+ (R04109, EC 1.2.1.70). Catalysed by glutamyl-tRNA reductase: Rhola_00002890.
3) (S)-4-Amino-5-oxopentanoate => 5-Aminolevulinate. 5-Aminolevulinate <=> (S)-4-Amino-5-oxopentanoate (R02272, EC 5.4.3.8). Catalysed by glutamate-1-semialdehyde 2,1-aminomutase: Rhola_00002860, Rhola_00005660.
4) 5-Aminolevulinate => Porphobilinogen. 2 5-Aminolevulinate <=> Porphobilinogen + 2 H2O (R00036, EC 4.2.1.24). Catalysed by porphobilinogen synthase: Rhola_00002870.
5) Porphobilinogen => Hydroxymethylbilane. 4 Porphobilinogen + H2O <=> Hydroxymethylbilane + 4 Ammonia (R00084, EC 2.5.1.61). Catalysed by hydroxymethylbilane synthase: Rhola_00002880.
6) Hydroxymethylbilane => Uroporphyrinogen III. Reaction R03165. No gene is listed for this step.
7) Uroporphyrinogen III => Coproporphyrinogen III. Uroporphyrinogen III <=> Coproporphyrinogen III + 4 CO2 (R03197, EC 4.1.1.37). Catalysed by uroporphyrinogen decarboxylase: Rhola_00002900.
8) Coproporphyrinogen III => Protoporphyrinogen IX. Reaction R03220 or R06895. No gene is listed for this step.
9) Protoporphyrinogen IX => Protoporphyrin. Protoporphyrinogen IX + 3 Oxygen <=> Protoporphyrin + 3 Hydrogen peroxide (R03222, EC 1.3.3.4). Catalysed by protoporphyrinogen/coproporphyrinogen III oxidase: Rhola_00002910.
10) Protoporphyrin => Heme. Protoporphyrin + Fe2+ <=> Heme + 2 H+ (R00310, EC 4.98.1.1). Catalysed by protoporphyrin/coproporphyrin ferrochelatase: Rhola_00002930.

[Heme biosynthesis, bacteria, glutamyl-tRNA => coproporphyrin III => heme (module M00926, partly present)]
1) L-Glutamyl-tRNA(Glu) => (S)-4-Amino-5-oxopentanoate. Reaction R04109 (Rhola_00002890), as in step 2 of module M00121.
2) (S)-4-Amino-5-oxopentanoate => 5-Aminolevulinate. Reaction R02272 (Rhola_00002860, Rhola_00005660), as in step 3 of module M00121.
3) 5-Aminolevulinate => Porphobilinogen. Reaction R00036 (Rhola_00002870), as in step 4 of module M00121.
4) Porphobilinogen => Hydroxymethylbilane. Reaction R00084 (Rhola_00002880), as in step 5 of module M00121.
5) Hydroxymethylbilane => Uroporphyrinogen III. Reaction R03165. No gene is listed for this step.
6) Uroporphyrinogen III => Coproporphyrinogen III. Reaction R03197 (Rhola_00002900), as in step 7 of module M00121.
7) Coproporphyrinogen III => Coproporphyrin III. Coproporphyrinogen III + 3 Oxygen <=> Coproporphyrin III + 3 Hydrogen peroxide (R04178, EC 1.3.3.15). Catalysed by protoporphyrinogen/coproporphyrinogen III oxidase: Rhola_00002910.
8) Coproporphyrin III => Fe-coproporphyrin III. Fe-coproporphyrin III + 2 H+ <=> Coproporphyrin III + Fe2+ (R11329, EC 4.99.1.9). Catalysed by protoporphyrin/coproporphyrin ferrochelatase: Rhola_00002930.
9) Fe-coproporphyrin III => Heme. Reaction R11522. No gene is listed for this step.

[Further reactions]
* Cob(II)yrinate a,c diamide => Adenosyl cobyrinate a,c diamide. 2 ATP + 2 Cob(II)yrinate a,c diamide + [Reduced NADPH---hemoprotein reductase] <=> 2 Triphosphate + 2 Adenosyl cobyrinate a,c diamide + [Oxidized NADPH---hemoprotein reductase] (R12184, EC 2.5.1.17). Catalysed by cob(I)alamin adenosyltransferase: Rhola_00004280.
* N1-(5-Phospho-alpha-D-ribosyl)-5,6-dimethylbenzimidazole => alpha-Ribazole. N1-(5-Phospho-alpha-D-ribosyl)-5,6-dimethylbenzimidazole + H2O <=> alpha-Ribazole + Orthophosphate (R04594, EC 3.1.3.73). Catalysed by ribonuclease H / adenosylcobalamin/alpha-ribazole phosphatase: Rhola_00006590.
* Cob(I)yrinate a,c diamide => Adenosyl cobyrinate a,c diamide. Cob(I)yrinate a,c diamide + ATP <=> Adenosyl cobyrinate a,c diamide + Triphosphate (R05220, EC 2.5.1.17). Catalysed by cob(I)alamin adenosyltransferase: Rhola_00004280.
* Uroporphyrinogen I => Coproporphyrinogen I. Uroporphyrinogen I <=> Coproporphyrinogen I + 4 CO2 (R04972, EC 4.1.1.37). Catalysed by uroporphyrinogen decarboxylase: Rhola_00002900.
* Heme => Heme O. Heme + H2O + trans,trans-Farnesyl diphosphate <=> Heme O + Diphosphate (R07411, EC 2.5.1.141). Catalysed by heme o synthase: Rhola_00007880.
* Heme O => Heme A. Heme O + H2O + 2 Acceptor <=> Heme A + 2 Reduced acceptor (R07412, EC 1.17.99.9). Catalysed by heme a synthase: Rhola_00007900.
* Cob(I)alamin => Cobamide coenzyme. ATP + Cob(I)alamin <=> Triphosphate + Cobamide coenzyme (R01492, EC 2.5.1.17). Catalysed by cob(I)alamin adenosyltransferase: Rhola_00004280.
* Cobinamide => Adenosyl cobinamide. ATP + Cobinamide <=> Triphosphate + Adenosyl cobinamide (R07268, EC 2.5.1.17). Catalysed by cob(I)alamin adenosyltransferase: Rhola_00004280.

[Compounds on the reference map, across all species]
L-Glutamate; Heme; Glycine; L-Threonine; Cobamide coenzyme; 5-Aminolevulinate; Bilirubin; Biliverdin; Cytochrome c; Cob(II)alamin; Siroheme; Cob(I)alamin; Porphobilinogen; Aquacob(III)alamin; Hydroxymethylbilane; Uroporphyrinogen III; Protoporphyrinogen IX; Hemoglobin; Chlorophyllide; Protoporphyrin; Precorrin 2; Uroporphyrin III; 4,5-Dioxopentanoate; Cyanocobalamin; Protochlorophyllide; L-Glutamyl-tRNA(Glu); Transferrin[Fe(II)]2; Dimethylbenzimidazole; Transferrin[Fe(III)]2; (R)-1-Aminopropan-2-ol; Coproporphyrinogen III; Aminoimidazole ribotide; Magnesium protoporphyrin; (S)-4-Amino-5-oxopentanoate; D-1-Aminopropan-2-ol O-phosphate; Magnesium protoporphyrin monomethyl ester; N1-(5-Phospho-alpha-D-ribosyl)-5,6-dimethylbenzimidazole; Chlorophyll a; Chlorophyll b; Uroporphyrinogen I; Uroporphyrin I; Coproporphyrinogen I; Coproporphyrin I; Coproporphyrin III; Precorrin 3A; Cobyrinate; Cobinamide; alpha-Ribazole; Coenzyme F430; Sirohydrochlorin; Apoferritin; Apotransferrin; Oxyhemoglobin; Myoglobin; Cytochrome a; Catalase; Peroxidase; (3Z)-Phycocyanobilin; Bilirubin beta-diglucuronide; L-Urobilinogen; I-Urobilinogen; D-Urobilinogen; L-Urobilin; Urobilin; D-Urobilin; Pheophytin a; Bacteriopheophytin; (3Z)-Phycoerythrobilin; (3Z)-Phytochromobilin; Precorrin 6Y; Precorrin 6X; Hydrogenobyrinate; Precorrin 3B; Precorrin 4; Precorrin 8X; Precorrin 5; Hydrogenobyrinate a,c diamide; Cob(II)yrinate a,c diamide; Cob(I)yrinate a,c diamide; Adenosyl cobyrinate a,c diamide; Adenosyl cobyrinate hexaamide; Adenosyl cobinamide; Adenosyl cobinamide phosphate; Adenosine-GDP-cobinamide; Bacteriochlorophyll a; Bacteriochlorophyll b; Cobalt-sirohydrochlorin; Cobalt-precorrin 4; Cobalt-precorrin 6; Cobalt-dihydro-precorrin 6; Cobalt-precorrin 8; 15,16-Dihydrobiliverdin; 13(1)-Hydroxy-magnesium-protoporphyrin IX 13-monomethyl ester; 13(1)-Oxo-magnesium-protoporphyrin IX 13-monomethyl ester; Divinylprotochlorophyllide; Divinyl chlorophyllide a; Divinylchlorophyll a; Zn-Bacteriochlorophyll a; L-Threonine O-3-phosphate; Fe2+; Fe3+; Heme A; Heme O; Cobalt-precorrin 5A; Cobalt-precorrin 5B; Cobalt-precorrin 7; 7(1)-Hydroxychlorophyllide a; Chlorophyllide b; Cobalt-factor III; Pheophorbide a; Red chlorophyll catabolite; Pyropheophorbide a; Primary fluorescent chlorophyll catabolite; 7(1)-Hydroxychlorophyll a; 3-Vinylbacteriochlorophyllide a; 3-Hydroxyethylbacteriochlorophyllide a; 3-Hydroxyethylchlorophyllide a; Bacteriochlorophyllide a; Bacteriochlorophyllide b; 8-Ethyl-12-methyl-3-vinylbacteriochlorophyllide d; Bacteriochlorophyllide d; Bacteriochlorophyllide c; Bacteriochlorophyll d; Bacteriochlorophyll c; Ferritin; 5-Oxo-delta-bilirubin; Geranylgeranyl bacteriochlorophyllide a; Fe-coproporphyrin III; 8,12-Diethyl-3-vinylbacteriochlorophyllide d; 12-Ethyl-8-propyl-3-vinylbacteriochlorophyllide d; 12-Ethyl-8-isobutyl-3-vinylbacteriochlorophyllide d; 8-Ethyl-12-methylbacteriochlorophyllide d; 8,12-Diethylbacteriochlorophyllide d; 12-Ethyl-8-propylbacteriochlorophyllide d; 12-Ethyl-8-isobutylbacteriochlorophyllide d; Geranylgeranyl bacteriochlorophyllide b; Nickel-sirohydrochlorin; Nickel-sirohydrochlorin a,c-diamide; 15,17(3)-Seco-F430-17(3)-acid; Bacteriochlorophyllide e; Biliverdin-IX-delta; Biliverdin-IX-beta; 5-Hydroxybenzimidazole; 12,18-Didecarboxysiroheme; Dihydro-heme d1; Heme d1; 5-Methoxybenzimidazole; 5-Methoxy-6-methylbenzimidazole

[Related pathways]
* Purine metabolism; Alanine, aspartate and glutamate metabolism; Glycine, serine and threonine metabolism; Riboflavin metabolism
